Pathway: Sphingolipid metabolism - Kordia sp. SMS9
KEGG pathway kos00600
Organism: Kordia sp. SMS9 (Prokaryotes > Bacteria > Bacteroidota > Kordia)
Derived from the reference map by orthology, which does not show that the pathway is active here.
Class: Metabolism > Lipid metabolism

Reactions:
- Glucosylceramide => N-Acylsphingosine. Glucosylceramide + H2O <=> D-Glucose + N-Acylsphingosine (R01498, EC 3.2.1.45). Catalysed by glucosylceramidase: xynC (KORDIASMS9_02234), xynC (KORDIASMS9_02920), xynC (KORDIASMS9_02921), KORDIASMS9_03662.
- Gangliotriaosylceramide-II3 sulfate => Lactosylceramide sulfate. Gangliotriaosylceramide-II3 sulfate + H2O <=> Lactosylceramide sulfate + N-Acetyl-D-galactosamine (R12963, EC 3.2.1.52). Catalysed by hexosaminidase: exo_I (KORDIASMS9_03208).
- Globoside => alpha-D-Galactosyl-(1->4)-beta-D-galactosyl-(1->4)-beta-D-glucosyl-(1<->1)-ceramide. alpha-D-Galactosyl-(1->4)-beta-D-galactosyl-(1->4)-beta-D-glucosyl-(1<->1)-ceramide + N-Acetyl-D-galactosamine <=> Globoside + H2O (R04184, EC 3.2.1.52). Catalysed by hexosaminidase: exo_I.
- N-Acetyl-D-galactosaminyl-(N-acetylneuraminyl)-D-galactosyl-D-glucosylceramide => GM3. N-Acetyl-D-galactosaminyl-(N-acetylneuraminyl)-D-galactosyl-D-glucosylceramide + H2O <=> GM3 + N-Acetyl-D-galactosamine (R04586, EC 3.2.1.52). Catalysed by hexosaminidase: exo_I.
- GA2 => Lactosylceramide. GA2 + H2O <=> Lactosylceramide + N-Acetyl-D-galactosamine (R03492, EC 3.2.1.52). Catalysed by hexosaminidase: exo_I.
- D-Glucosylsphingosine => Sphingosine. D-Glucosylsphingosine + H2O <=> D-Glucose + Sphingosine (R13178, EC 3.2.1.45). Catalysed by glucosylceramidase: xynC, KORDIASMS9_03662.
